A KEGG organism pathway
Organism: Salegentibacter mishustinae (Prokaryotes > Bacteria > Bacteroidota > Salegentibacter)
Projected from a reference pathway through KEGG orthologs, so not all of it need apply to this organism.

Genes:
* mutS (LDL76_07595): DNA mismatch repair protein MutS [K03555]
* LDL76_14500: DNA mismatch repair protein MutS [K07456]
* mutL (LDL76_15700): DNA mismatch repair endonuclease MutL [K03572]
* LDL76_01285: UvrD-helicase domain-containing protein [K03657; EC 5.6.2.4]
* recJ (LDL76_04925): single-stranded-DNA-specific exonuclease RecJ [K07462; EC 3.1.-.-]
* ssb (LDL76_03025): single-stranded DNA-binding protein [K03111]
* ssb (LDL76_03880): single-stranded DNA-binding protein [K03111]
* ssb (LDL76_06450): single-stranded DNA-binding protein [K03111]
* LDL76_07790: single-stranded DNA-binding protein [K03111]
* LDL76_08815: single-stranded DNA-binding protein [K03111]
* LDL76_13330: single-stranded DNA-binding protein [K03111]
* dnaE (LDL76_07020): DNA polymerase III subunit alpha [K02337; EC 2.7.7.7]
* dnaE (LDL76_16900): DNA polymerase III subunit alpha [K02337; EC 2.7.7.7]
* dnaN (LDL76_16860): DNA polymerase III subunit beta [K02338; EC 2.7.7.7]
* LDL76_12190: DNA polymerase III subunit gamma/tau [K02343; EC 2.7.7.7]
* holA (LDL76_01250): DNA polymerase III subunit delta [K02340; EC 2.7.7.7]
* LDL76_05065: DNA polymerase III subunit delta' [K02341; EC 2.7.7.7]
* LDL76_09735: GIY-YIG nuclease family protein [K02342; EC 2.7.7.7]
* LDL76_10990: 3'-5' exonuclease [K02342; EC 2.7.7.7]
* LDL76_11340: GIY-YIG nuclease family protein [K02342; EC 2.7.7.7]
* LDL76_12265: 3'-5' exonuclease [K02342; EC 2.7.7.7]
* ligA (LDL76_17330): NAD-dependent DNA ligase LigA [K01972; EC 6.5.1.2]

The pathway described above: Mismatch repair - Salegentibacter mishustinae
KEGG pathway smis03430
Class: Genetic Information Processing > Replication and repair
